# Ribosome biogenesis in eukaryotes - Geodermatophilus obscurus
KEGG pathway gob03008
Organism: Geodermatophilus obscurus (Prokaryotes > Bacteria > Actinomycetota > Geodermatophilus)
Genes are placed on KEGG's reference pathway by orthology. The organism may not use every step.
Class: Genetic Information Processing > Translation

## Genes
- Gobs_4029: ribonuclease III [K03685; EC 3.1.26.3]
- Gobs_1466: Exonuclease RNase T and DNA polymerase III [K13288; EC 3.1.-.-]
